One subsystem of Path2Models BMID000000142730, a genome-scale metabolic model of Synergistetes bacterium SGP1: 8 reactions and 7 genes.
The model assigns no subsystems; reactions are grouped by the KEGG pathway of their KEGG reaction, so a group may be only a fragment of its pathway. Arrows are two-way because the pipeline did not curate directions.

reaction | equation | compartment | EC | gene rule | PMID
alpha-D-Glucose 6-phosphate ketol-isomerase | beta-D-fructofuranose 6-phosphate(2-) ⇌ alpha-D-glucose 6-phosphate(2-) | intracellular | 5.3.1.9 | SY1_12720 | -
alpha-D-Glucose 1-phosphate 1,6-phosphomutase | alpha-D-glucose 6-phosphate(2-) ⇌ alpha-D-glucose 1-phosphate(2-) | intracellular | 5.4.2.10, 5.4.2.2, 5.4.2.5, 5.4.2.6, 5.4.2.8 | SY1_23220 | -
1,4-alpha-D-Glucan:orthophosphate alpha-D-glucosyltransferase | linear maltodextrin + alpha-D-glucose 1-phosphate(2-) ⇌ starch + phosphate | intracellular | 2.4.1.1 | SY1_01880 | -
1,4-alpha-D-Glucan:1,4-alpha-D-glucan 6-alpha-D-(1,4-alpha-D-glucano)-transferase | linear maltodextrin ⇌ starch | intracellular | 2.4.1.18 | SY1_17210 | -
ATP:alpha-D-glucose 6-phosphotransferase | H(+) + alpha-D-glucose 6-phosphate(2-) + ADP ⇌ ATP + alpha-D-glucose | intracellular | 2.7.1.1, 2.7.1.2 | SY1_10090 | -
alpha-D-Glucose 6-phosphate phosphohydrolase | H2O + alpha-D-glucose 6-phosphate(2-) ⇌ phosphate + alpha-D-glucose | intracellular | 3.1.3.9 | SY1_10090 | -
UDP-glucose:NAD+ 6-oxidoreductase | H2O + UDP-D-glucose(2-) + 2 NAD(+) ⇌ 3 H(+) + 2 NADH(2-) + UDP-alpha-D-glucuronate(3-) | intracellular | 1.1.1.22 | SY1_10660 | -
ADP-glucose:1,4-alpha-D-glucan 4-alpha-D-glucosyltransferase | linear maltodextrin + ADP ⇌ ADP-D-glucose + linear maltodextrin | intracellular | 2.4.1.21 | SY1_01890 | -

Subsystem: Starch and sucrose metabolism